Carbohydrate-active enzymes of one genome, by CAZy family (locus or protein name [GenBank protein]).
Glycoside Hydrolases (GH) in 57 proteins; GlycosylTransferases (GT) in 31 proteins; Carbohydrate Esterases (CE) in 2 proteins; Carbohydrate-Binding Modules (CBM) in 10 proteins

GH1 (2): GEO35_04905 [QFV13085.1]; GEO35_07095 [QFV13440.1]
GH2 (4): GEO35_05115 [QFV13119.1]; GEO35_08255 [QFV13621.1]; GEO35_08095 [QFV13597.1]; GEO35_06560 [QFV13357.1]
GH3 (5): GEO35_10505 [QFV13982.1]; GEO35_10500 (fragment) [QFV14225.1]; GEO35_06385 [QFV13329.1]; GEO35_03835 [QFV12896.1]; GEO35_06405 [QFV13331.1]
GH5 (2): GEO35_02245 [QFV12625.1]; GEO35_03815 [QFV12894.1]
GH13 (9): GEO35_00715 [QFV12366.1]; GEO35_06135 [QFV14132.1]; GEO35_07140 [QFV13449.1]; GEO35_07105 [QFV13442.1]; GEO35_09600 [QFV14202.1]; GEO35_08165 [QFV13609.1]; GEO35_07050 [QFV13431.1]; GEO35_08555 (fragment) [QFV13670.1]; GEO35_06145 [QFV13287.1]
GH13+CBM25+CBM41+CBM41+CBM48+GH13 (1): GEO35_07170 (PulA) [QFV13454.1]
GH18+CBM5 (1): GEO35_09990 [QFV13903.1]
GH23 (1): GEO35_00065 [QFV12260.1]
GH25 (1): GEO35_05775 [QFV13228.1]
GH30 (1): GEO35_08235 [QFV13618.1]
GH31 (2): GEO35_06640 [QFV13368.1]; GEO35_02240 [QFV12624.1]
GH32 (2): GEO35_06630 [QFV13366.1]; GEO35_03200 [QFV12789.1]
GH33 (1): GEO35_07445 [QFV13498.1]
GH35 (1): GEO35_05970 [QFV13259.1]
GH36 (2): GEO35_06215 [QFV13300.1]; GEO35_06140 [QFV13286.1]
GH38 (3): GEO35_02270 [QFV12630.1]; GEO35_02275 [QFV12631.1]; GEO35_02265 [QFV12629.1]
GH42 (2): GEO35_09445 [QFV13816.1]; GEO35_08890 [QFV13726.1]
GH43 (1): GEO35_05840 (fragment) [QFV13239.1]
GH53+CBM61 (1): GEO35_08900 [QFV13728.1]
GH65 (1): GEO35_05130 [QFV13122.1]
GH77 (2): GEO35_04880 (MalQ) [QFV13081.1]; GEO35_07135 (MalQ) [QFV13448.1]
GH85+CBM32 (1): GEO35_02235 [QFV12623.1]
GH95 (1): GEO35_02990 [QFV12751.1]
GH112 (1): GEO35_04550 (GnpA) [QFV13019.1]
GH125 (1): GEO35_02220 [QFV12620.1]
GH129 (1): GEO35_01115 [QFV12440.1]
GH172 (2): GEO35_06680 [QFV14144.1]; GEO35_06170 [QFV13291.1]
GH184 (1): GEO35_00785 [QFV12379.1]
GHnc (1): GEO35_09160 [QFV13766.1]
GT2 (13): GEO35_08990 [QFV13740.1]; GEO35_09040 [QFV13748.1]; GEO35_03215 [QFV12792.1]; GEO35_06345 [QFV14136.1]; GEO35_05770 [QFV13227.1]; GEO35_09985 [QFV14210.1]; GEO35_09025 [QFV13745.1]; GEO35_05745 [QFV13223.1]; GEO35_04170 [QFV12953.1]; GEO35_05705 [QFV13215.1]; GEO35_06955 [QFV13417.1]; GEO35_07840 [QFV13560.1]; GEO35_04160 [QFV12951.1]
GT4 (7): GEO35_09840 [QFV13881.1]; GEO35_06745 [QFV13383.1]; GEO35_09005 (fragment) [QFV14188.1]; GEO35_05725 [QFV13219.1]; GEO35_09010 [QFV14189.1]; GEO35_01125 (GlgA) [QFV12442.1]; GEO35_09015 [QFV13743.1]
GT14 (1): GEO35_08975 [QFV13737.1]
GT28 (1): GEO35_02835 [QFV12723.1]
GT35 (1): GEO35_06830 (GlgP) [QFV13395.1]
GT51 (2): GEO35_09220 [QFV13777.1]; GEO35_07475 [QFV13504.1]
GT111 (1): GEO35_09000 [QFV13742.1]
GT119 (2): GEO35_02840 (FtsW) [QFV12724.1]; GEO35_06880 [QFV13405.1]
GT122 (1): GEO35_09050 [QFV13750.1]
GTnc (2): GEO35_10615 [QFV14000.1]; GEO35_08995 [QFV13741.1]
CE9 (2): GEO35_00625 [QFV12351.1]; GEO35_02775 [QFV12713.1]
CBM48+GH13 (3): GEO35_10650 (GlgB) [QFV14006.1]; GEO35_10740 (GlgX) [QFV14022.1]; GEO35_04860 (GlgX) [QFV13078.1]
CBM50 (1): GEO35_02900 [QFV12736.1]

This is Bifidobacterium breve IDCC4401.